Ubiquinone and other terpenoid-quinone biosynthesis - Rhodanobacter denitrificans
KEGG pathway rhd00130
Organism: Rhodanobacter denitrificans (Prokaryotes > Bacteria > other Gammaproteobacteria > Rhodanobacter)
Genes are placed on KEGG's reference pathway by orthology. The organism may not use every step.
Class: Metabolism > Metabolism of cofactors and vitamins

Ubiquinone (UQ), also called coenzyme Q, and plastoquinone (PQ) are electron carriers in oxidative phosphorylation and photosynthesis, respectively. The quinoid nucleus of ubiquinone is derived from the shikimate pathway; 4-hydroxybenzoate is directly formed from chorismate in bacteria, while it can be formed from either chorismate or tyrosine in yeast. The following biosynthesis of terpenoid moiety involves reactions of prenylation, decarboxylation, and three hydroxylations alternating with three methylations. The order of these reactions are somewhat different between bacteria and yeast. Phylloquinone (vitamin K1), menaquinone (vitamin K2), and tocopherol (vitamin E) are fat-soluble vitamins. Phylloquinone is a compound present in all photosynthetic plants serving as a cofactor for photosystem I-mediated electron transport. Menaquinone is an obligatory component of the electron-transfer pathway in bacteria.

Ubiquinone biosynthesis, prokaryotes, chorismate (+ polyprenyl-PP) => ubiquinol (module M00117, partly present)
(1) Chorismate <=> 4-Hydroxybenzoate. 4-Hydroxybenzoate + Pyruvate <=> Chorismate (R01302, EC 4.1.3.40). Catalysed by chorismate lyase / 3-hydroxybenzoate synthase: R2APBS1_3770.
(2) 4-Hydroxybenzoate + all-trans-Polyprenyl diphosphate => 4-Hydroxy-3-polyprenylbenzoate. all-trans-Polyprenyl diphosphate + 4-Hydroxybenzoate <=> 4-Hydroxy-3-polyprenylbenzoate + Diphosphate (R05000, EC 2.5.1.39). Catalysed by 4-hydroxybenzoate polyprenyltransferase: R2APBS1_3662.
(3) 4-Hydroxy-3-polyprenylbenzoate => 2-Polyprenylphenol. Reaction R04985. No gene is listed for this step.
(4) 2-Polyprenylphenol => 2-Polyprenyl-6-hydroxyphenol. 2-Polyprenylphenol + NADPH + H+ + Oxygen <=> 2-Polyprenyl-6-hydroxyphenol + NADP+ + H2O (R08768, EC 1.14.13.240). Catalysed by 2-polyprenylphenol 6-hydroxylase: R2APBS1_3248.
(5) 2-Polyprenyl-6-hydroxyphenol => 2-Polyprenyl-6-methoxyphenol. 2-Polyprenyl-6-hydroxyphenol + S-Adenosyl-L-methionine <=> 2-Polyprenyl-6-methoxyphenol + S-Adenosyl-L-homocysteine (R08769, EC 2.1.1.222). Catalysed by 2-polyprenyl-6-hydroxyphenyl methylase / 3-demethylubiquinone-9 3-methyltransferase: R2APBS1_1193, R2APBS1_3640.
(6) 2-Polyprenyl-6-methoxyphenol => 2-Methoxy-6-all-trans-polyprenyl-1,4-benzoquinol. 2-Polyprenyl-6-methoxyphenol + Oxygen <=> 2-Methoxy-6-all-trans-polyprenyl-1,4-benzoquinol + H2O (R12658, EC 1.14.13.-). Catalysed by 2-octaprenyl-6-methoxyphenol hydroxylase: R2APBS1_3249.
(7) 2-Methoxy-6-all-trans-polyprenyl-1,4-benzoquinol => 5-Methoxy-2-methyl-3-(all-trans-polyprenyl)benzene-1,4-diol. S-Adenosyl-L-methionine + 2-Methoxy-6-all-trans-polyprenyl-1,4-benzoquinol <=> S-Adenosyl-L-homocysteine + 5-Methoxy-2-methyl-3-(all-trans-polyprenyl)benzene-1,4-diol (R09737, EC 2.1.1.201). Catalysed by demethylmenaquinone methyltransferase / 2-methoxy-6-polyprenyl-1,4-benzoquinol methylase: R2APBS1_3565.
(8) 5-Methoxy-2-methyl-3-(all-trans-polyprenyl)benzene-1,4-diol => 3-Demethylubiquinol. 5-Methoxy-2-methyl-3-(all-trans-polyprenyl)benzene-1,4-diol + Reduced acceptor + Oxygen <=> 3-Demethylubiquinol + Acceptor + H2O (R12067, EC 1.14.99.60). Catalysed by 3-demethoxyubiquinol 3-hydroxylase: R2APBS1_3383.
(9) 3-Demethylubiquinol => Ubiquinol. S-Adenosyl-L-methionine + 3-Demethylubiquinol <=> S-Adenosyl-L-homocysteine + Ubiquinol (R12657, EC 2.1.1.64). Catalysed by 2-polyprenyl-6-hydroxyphenyl methylase / 3-demethylubiquinone-9 3-methyltransferase: R2APBS1_1193, R2APBS1_3640.

Further reactions
1,4-Dihydroxy-2-naphthoyl-CoA => 1,4-Dihydroxy-2-naphthoate. 1,4-Dihydroxy-2-naphthoyl-CoA + H2O <=> 1,4-Dihydroxy-2-naphthoate + CoA (R07262, EC 3.1.2.28). Catalysed by 1,4-dihydroxy-2-naphthoyl-CoA hydrolase: R2APBS1_0321.
Demethylmenaquinol => Menaquinol. Demethylmenaquinol + S-Adenosyl-L-methionine <=> Menaquinol + S-Adenosyl-L-homocysteine (R09736, EC 2.1.1.163). Catalysed by demethylmenaquinone methyltransferase / 2-methoxy-6-polyprenyl-1,4-benzoquinol methylase: R2APBS1_3565.
Phylloquinone => Phylloquinol. Phylloquinone + NADH + H+ <=> Phylloquinol + NAD+ (R03816, EC 1.6.5.2). Catalysed by NAD(P)H dehydrogenase (quinone): R2APBS1_0943.
Links 2-Polyprenyl-3-methyl-6-methoxy-1,4-benzoquinone and 2-Polyprenyl-3-methyl-5-hydroxy-6-methoxy-1,4-benzoquinone. 2-Polyprenyl-3-methyl-6-methoxy-1,4-benzoquinone + Reduced acceptor + Oxygen <=> 2-Polyprenyl-3-methyl-5-hydroxy-6-methoxy-1,4-benzoquinone + Acceptor + H2O (R08775, EC 1.14.13.-). Catalysed by 3-demethoxyubiquinol 3-hydroxylase: R2APBS1_3383.
Menaquinone => Menaquinol. Menaquinone + H+ + NADH <=> Menaquinol + NAD+ (R02964, EC 1.6.5.2). Catalysed by NAD(P)H dehydrogenase (quinone): R2APBS1_0943.
3-(4-Hydroxyphenyl)pyruvate => Homogentisate. 3-(4-Hydroxyphenyl)pyruvate + Oxygen <=> Homogentisate + CO2 (R02521, EC 1.13.11.27). Catalysed by 4-hydroxyphenylpyruvate dioxygenase: R2APBS1_0536.
2-Polyprenyl-6-methoxyphenol + Oxygen <=> 2-Polyprenyl-6-methoxy-1,4-benzoquinone + H2O (R08773, EC 1.14.13.-). Catalysed by 2-octaprenyl-6-methoxyphenol hydroxylase: R2APBS1_3249.
2-Polyprenyl-6-methoxy-1,4-benzoquinone + S-Adenosyl-L-methionine <=> 2-Polyprenyl-3-methyl-6-methoxy-1,4-benzoquinone + S-Adenosyl-L-homocysteine (R08774). Catalysed by demethylmenaquinone methyltransferase / 2-methoxy-6-polyprenyl-1,4-benzoquinol methylase: R2APBS1_3565.
